Organism: Lotus japonicus
Source: MapMan bin assignment (PLAZA 5.0)

Holliday junction cleavage heterodimer (2):
Lj3g0016020, Lj4g0013346

MapMan bin: Cell cycle organisation > mitosis and meiosis > meiotic recombination > meiotic crossover > class II interference-insensitive crossover pathway > MUS81-dependent pathway
Identifier: 13.3.5.5.2.1
Parent bin: Cell cycle organisation > mitosis and meiosis > meiotic recombination > meiotic crossover > class II interference-insensitive crossover pathway
Child terms with annotated genes: Cell cycle organisation > mitosis and meiosis > meiotic recombination > meiotic crossover > class II interference-insensitive crossover pathway > MUS81-dependent pathway > MUS81-EME1 Holliday junction cleavage heterodimer (2)
